# Redox homeostasis > thiol-based redox regulation > peroxiredoxin activities > typical 2-Cys peroxiredoxin (2-CysPrx)

Organism: Musa acuminata
Source: MapMan bin assignment (PLAZA 5.0)

Genes assigned to this bin (3):
- Ma03_g02790
- Ma06_g19550
- Ma08_g19280

Identifier: 10.4.2.1
Parent bin: Redox homeostasis > thiol-based redox regulation > peroxiredoxin activities
